Fatty acid biosynthesis - Sarcophilus harrisii (Tasmanian devil)
KEGG pathway shr00061
Organism: Sarcophilus harrisii (Tasmanian devil) (Eukaryotes > Animals > Mammals > other Metatheria)
Genes are placed on KEGG's reference pathway by orthology. The organism may not use every step.
Class: Metabolism > Lipid metabolism

Fatty acid biosynthesis, initiation (module M00082, partly present):
Step 1: Acetyl-CoA <=> Malonyl-CoA. ATP + Acetyl-CoA + HCO3- <=> ADP + Orthophosphate + Malonyl-CoA (R00742, EC 6.4.1.2). Catalysed by acetyl-CoA carboxylase / biotin carboxylase 2: ACACB (100932425); acetyl-CoA carboxylase / biotin carboxylase 1: ACACA (100934099).
Step 2: Malonyl-CoA => Malonyl-[acyl-carrier protein]. Malonyl-CoA + Acyl-carrier protein <=> CoA + Malonyl-[acyl-carrier protein] (R01626, EC 2.3.1.39). Catalysed by [acyl-carrier-protein] S-malonyltransferase: MCAT (100913971).
Step 3: From the substrate of step 1: Acetyl-CoA => Acetyl-[acyl-carrier protein]. Reaction R01624. No gene is listed for this step.
Step 4: Acetyl-[acyl-carrier protein] + Malonyl-[acyl-carrier protein] => Acetoacetyl-[acp]. Acetyl-[acyl-carrier protein] + Malonyl-[acyl-carrier protein] <=> Acetoacetyl-[acp] + CO2 + Acyl-carrier protein (R04355, EC 2.3.1.179). Catalysed by 3-oxoacyl-[acyl-carrier-protein] synthase II: OXSM (100929089).

Further reactions:
  Acetoacetyl-[acp] <=> (3R)-3-Hydroxybutanoyl-[acyl-carrier protein]. (3R)-3-Hydroxybutanoyl-[acyl-carrier protein] + NADP+ <=> Acetoacetyl-[acp] + NADPH + H+ (R04533, EC 1.1.1.-). Catalysed by carbonyl reductase 4 / 3-oxoacyl-[acyl-carrier protein] reductase beta subunit: CBR4 (100917532).
  (3R)-3-Hydroxybutanoyl-[acyl-carrier protein] <=> But-2-enoyl-[acyl-carrier protein]. (3R)-3-Hydroxybutanoyl-[acyl-carrier protein] <=> But-2-enoyl-[acyl-carrier protein] + H2O (R04428, EC 4.2.1.-). Catalysed by 3-hydroxyacyl-thioester dehydratase, animal type: HTD2 (111719548).
  But-2-enoyl-[acyl-carrier protein] <=> Butyryl-[acp]. Butyryl-[acp] + NADP+ <=> But-2-enoyl-[acyl-carrier protein] + NADPH + H+ (R04430, EC 1.3.1.-). Catalysed by mitochondrial enoyl-[acyl-carrier protein] reductase / trans-2-enoyl-CoA reductase: MECR (100917241).
  Butyryl-[acp] + Malonyl-[acyl-carrier protein] => 3-Oxohexanoyl-[acp]. Butyryl-[acp] + Malonyl-[acyl-carrier protein] <=> 3-Oxohexanoyl-[acp] + CO2 + Acyl-carrier protein (R04952, EC 2.3.1.179). Catalysed by 3-oxoacyl-[acyl-carrier-protein] synthase II: OXSM.
  3-Oxohexanoyl-[acp] <=> (3R)-3-Hydroxyhexanoyl-[acyl-carrier protein]. (3R)-3-Hydroxyhexanoyl-[acyl-carrier protein] + NADP+ <=> 3-Oxohexanoyl-[acp] + NADPH + H+ (R04953, EC 1.1.1.-). Catalysed by carbonyl reductase 4 / 3-oxoacyl-[acyl-carrier protein] reductase beta subunit: CBR4.
  (3R)-3-Hydroxyhexanoyl-[acyl-carrier protein] <=> trans-Hex-2-enoyl-[acp]. (3R)-3-Hydroxyhexanoyl-[acyl-carrier protein] <=> trans-Hex-2-enoyl-[acp] + H2O (R04954, EC 4.2.1.-). Catalysed by 3-hydroxyacyl-thioester dehydratase, animal type: HTD2.
  trans-Hex-2-enoyl-[acp] <=> Hexanoyl-[acp]. Hexanoyl-[acp] + NADP+ <=> trans-Hex-2-enoyl-[acp] + NADPH + H+ (R04956, EC 1.3.1.-). Catalysed by mitochondrial enoyl-[acyl-carrier protein] reductase / trans-2-enoyl-CoA reductase: MECR.
  Hexanoyl-[acp] + Malonyl-[acyl-carrier protein] => 3-Oxooctanoyl-[acp]. Hexanoyl-[acp] + Malonyl-[acyl-carrier protein] <=> 3-Oxooctanoyl-[acp] + CO2 + Acyl-carrier protein (R04957, EC 2.3.1.179). Catalysed by 3-oxoacyl-[acyl-carrier-protein] synthase II: OXSM.
  3-Oxooctanoyl-[acp] <=> (3R)-3-Hydroxyoctanoyl-[acyl-carrier protein]. (3R)-3-Hydroxyoctanoyl-[acyl-carrier protein] + NADP+ <=> 3-Oxooctanoyl-[acp] + NADPH + H+ (R04536, EC 1.1.1.-). Catalysed by carbonyl reductase 4 / 3-oxoacyl-[acyl-carrier protein] reductase beta subunit: CBR4.
  (3R)-3-Hydroxyoctanoyl-[acyl-carrier protein] <=> trans-Oct-2-enoyl-[acp]. (3R)-3-Hydroxyoctanoyl-[acyl-carrier protein] <=> trans-Oct-2-enoyl-[acp] + H2O (R04537, EC 4.2.1.-). Catalysed by 3-hydroxyacyl-thioester dehydratase, animal type: HTD2.
  trans-Oct-2-enoyl-[acp] <=> Octanoyl-[acp]. Octanoyl-[acp] + NADP+ <=> trans-Oct-2-enoyl-[acp] + NADPH + H+ (R04959, EC 1.3.1.-). Catalysed by mitochondrial enoyl-[acyl-carrier protein] reductase / trans-2-enoyl-CoA reductase: MECR.
  Octanoyl-[acp] + Malonyl-[acyl-carrier protein] => 3-Oxodecanoyl-[acp]. Octanoyl-[acp] + Malonyl-[acyl-carrier protein] <=> 3-Oxodecanoyl-[acp] + CO2 + Acyl-carrier protein (R04960, EC 2.3.1.179). Catalysed by 3-oxoacyl-[acyl-carrier-protein] synthase II: OXSM.
  3-Oxodecanoyl-[acp] <=> (3R)-3-Hydroxydecanoyl-[acyl-carrier protein]. (3R)-3-Hydroxydecanoyl-[acyl-carrier protein] + NADP+ <=> 3-Oxodecanoyl-[acp] + NADPH (R04534, EC 1.1.1.-). Catalysed by carbonyl reductase 4 / 3-oxoacyl-[acyl-carrier protein] reductase beta subunit: CBR4.
  (3R)-3-Hydroxydecanoyl-[acyl-carrier protein] <=> trans-Dec-2-enoyl-[acp]. (3R)-3-Hydroxydecanoyl-[acyl-carrier protein] <=> trans-Dec-2-enoyl-[acp] + H2O (R04535, EC 4.2.1.-). Catalysed by 3-hydroxyacyl-thioester dehydratase, animal type: HTD2.
  trans-Dec-2-enoyl-[acp] <=> Decanoyl-[acp]. Decanoyl-[acp] + NADP+ <=> trans-Dec-2-enoyl-[acp] + NADPH + H+ (R04962, EC 1.3.1.-). Catalysed by mitochondrial enoyl-[acyl-carrier protein] reductase / trans-2-enoyl-CoA reductase: MECR.
  Decanoyl-[acp] + Malonyl-[acyl-carrier protein] => 3-Oxododecanoyl-[acp]. Decanoyl-[acp] + Malonyl-[acyl-carrier protein] <=> 3-Oxododecanoyl-[acp] + CO2 + Acyl-carrier protein (R04963, EC 2.3.1.179). Catalysed by 3-oxoacyl-[acyl-carrier-protein] synthase II: OXSM.
  3-Oxododecanoyl-[acp] <=> (3R)-3-Hydroxydodecanoyl-[acyl-carrier protein]. (3R)-3-Hydroxydodecanoyl-[acyl-carrier protein] + NADP+ <=> 3-Oxododecanoyl-[acp] + NADPH + H+ (R04964, EC 1.1.1.-). Catalysed by carbonyl reductase 4 / 3-oxoacyl-[acyl-carrier protein] reductase beta subunit: CBR4.
  (3R)-3-Hydroxydodecanoyl-[acyl-carrier protein] <=> trans-Dodec-2-enoyl-[acp]. (3R)-3-Hydroxydodecanoyl-[acyl-carrier protein] <=> trans-Dodec-2-enoyl-[acp] + H2O (R04965, EC 4.2.1.-). Catalysed by 3-hydroxyacyl-thioester dehydratase, animal type: HTD2.
  trans-Dodec-2-enoyl-[acp] <=> Dodecanoyl-[acyl-carrier protein]. Dodecanoyl-[acyl-carrier protein] + NADP+ <=> trans-Dodec-2-enoyl-[acp] + NADPH + H+ (R04725, EC 1.3.1.-). Catalysed by mitochondrial enoyl-[acyl-carrier protein] reductase / trans-2-enoyl-CoA reductase: MECR.
  Dodecanoyl-[acyl-carrier protein] + Malonyl-[acyl-carrier protein] => 3-Oxotetradecanoyl-[acp]. Dodecanoyl-[acyl-carrier protein] + Malonyl-[acyl-carrier protein] <=> 3-Oxotetradecanoyl-[acp] + CO2 + Acyl-carrier protein (R04726, EC 2.3.1.179). Catalysed by 3-oxoacyl-[acyl-carrier-protein] synthase II: OXSM.
  3-Oxotetradecanoyl-[acp] <=> (3R)-3-Hydroxytetradecanoyl-[acyl-carrier protein]. (3R)-3-Hydroxytetradecanoyl-[acyl-carrier protein] + NADP+ <=> 3-Oxotetradecanoyl-[acp] + NADPH + H+ (R04566, EC 1.1.1.-). Catalysed by carbonyl reductase 4 / 3-oxoacyl-[acyl-carrier protein] reductase beta subunit: CBR4.
  (3R)-3-Hydroxytetradecanoyl-[acyl-carrier protein] <=> trans-Tetradec-2-enoyl-[acp]. (3R)-3-Hydroxytetradecanoyl-[acyl-carrier protein] <=> trans-Tetradec-2-enoyl-[acp] + H2O (R04568, EC 4.2.1.-). Catalysed by 3-hydroxyacyl-thioester dehydratase, animal type: HTD2.
  trans-Tetradec-2-enoyl-[acp] <=> Tetradecanoyl-[acp]. Tetradecanoyl-[acp] + NADP+ <=> trans-Tetradec-2-enoyl-[acp] + NADPH + H+ (R04967, EC 1.3.1.-). Catalysed by mitochondrial enoyl-[acyl-carrier protein] reductase / trans-2-enoyl-CoA reductase: MECR.
  Tetradecanoyl-[acp] + Malonyl-[acyl-carrier protein] => 3-Oxohexadecanoyl-[acp]. Tetradecanoyl-[acp] + Malonyl-[acyl-carrier protein] <=> 3-Oxohexadecanoyl-[acp] + CO2 + Acyl-carrier protein (R04968, EC 2.3.1.179). Catalysed by 3-oxoacyl-[acyl-carrier-protein] synthase II: OXSM.
  3-Oxohexadecanoyl-[acp] <=> (3R)-3-Hydroxypalmitoyl-[acyl-carrier protein]. (3R)-3-Hydroxypalmitoyl-[acyl-carrier protein] + NADP+ <=> 3-Oxohexadecanoyl-[acp] + NADPH + H+ (R04543, EC 1.1.1.-). Catalysed by carbonyl reductase 4 / 3-oxoacyl-[acyl-carrier protein] reductase beta subunit: CBR4.
  (3R)-3-Hydroxypalmitoyl-[acyl-carrier protein] <=> trans-Hexadec-2-enoyl-[acp]. (3R)-3-Hydroxypalmitoyl-[acyl-carrier protein] <=> trans-Hexadec-2-enoyl-[acp] + H2O (R04544, EC 4.2.1.-). Catalysed by 3-hydroxyacyl-thioester dehydratase, animal type: HTD2.
  trans-Hexadec-2-enoyl-[acp] <=> Hexadecanoyl-[acp]. Hexadecanoyl-[acp] + NADP+ <=> trans-Hexadec-2-enoyl-[acp] + NADPH + H+ (R04970, EC 1.3.1.-). Catalysed by mitochondrial enoyl-[acyl-carrier protein] reductase / trans-2-enoyl-CoA reductase: MECR.
  Hexadecanoic acid => Palmitoyl-CoA. ATP + Hexadecanoic acid + CoA <=> AMP + Palmitoyl-CoA + Diphosphate (R01280, EC 6.2.1.3). Catalysed by long-chain-fatty-acid---CoA ligase: ACSL3 (100920204), ACSL1 (100920579), ACSL4 (100929527), ACSL5 (100931711), ACSL6 (100932228); long-chain-fatty-acid---CoA ligase: ACSBG1 (100922242), ACSBG2 (100928000), 100928262.
  Acyl-[acyl-carrier protein] + Malonyl-[acyl-carrier protein] => 3-Oxoacyl-[acyl-carrier protein]. Acyl-[acyl-carrier protein] + Malonyl-[acyl-carrier protein] <=> 3-Oxoacyl-[acyl-carrier protein] + CO2 + Acyl-carrier protein (R02768, EC 2.3.1.179). Catalysed by 3-oxoacyl-[acyl-carrier-protein] synthase II: OXSM.
  3-Oxoacyl-[acyl-carrier protein] <=> (3R)-3-Hydroxyacyl-[acyl-carrier protein]. (3R)-3-Hydroxyacyl-[acyl-carrier protein] + NADP+ <=> 3-Oxoacyl-[acyl-carrier protein] + NADPH + H+ (R02767, EC 1.1.1.-). Catalysed by carbonyl reductase 4 / 3-oxoacyl-[acyl-carrier protein] reductase beta subunit: CBR4.
  (3R)-3-Hydroxyacyl-[acyl-carrier protein] <=> trans-2,3-Dehydroacyl-[acyl-carrier protein]. (3R)-3-Hydroxyacyl-[acyl-carrier protein] <=> trans-2,3-Dehydroacyl-[acyl-carrier protein] + H2O (R10208, EC 4.2.1.-). Catalysed by 3-hydroxyacyl-thioester dehydratase, animal type: HTD2.
  trans-2,3-Dehydroacyl-[acyl-carrier protein] <=> Acyl-[acyl-carrier protein]. Acyl-[acyl-carrier protein] + NADP+ <=> trans-2,3-Dehydroacyl-[acyl-carrier protein] + NADPH + H+ (R01404, EC 1.3.1.-). Catalysed by mitochondrial enoyl-[acyl-carrier protein] reductase / trans-2-enoyl-CoA reductase: MECR.
  Hexadecanoyl-[acp] + Malonyl-[acyl-carrier protein] => 3-Oxostearoyl-[acp]. Hexadecanoyl-[acp] + Malonyl-[acyl-carrier protein] <=> 3-Oxostearoyl-[acp] + Acyl-carrier protein + CO2 (R07762, EC 2.3.1.179). Catalysed by 3-oxoacyl-[acyl-carrier-protein] synthase II: OXSM.
  Octanoyl-[acp] => Octanoic acid. Octanoyl-[acp] + H2O <=> Acyl-carrier protein + Octanoic acid (R08157, EC 3.1.2.21). Catalysed by medium-chain acyl-[acyl-carrier-protein] hydrolase: OLAH (100914322).
  Decanoyl-[acp] => Decanoic acid. Decanoyl-[acp] + H2O <=> Acyl-carrier protein + Decanoic acid (R08158, EC 3.1.2.21). Catalysed by medium-chain acyl-[acyl-carrier-protein] hydrolase: OLAH.
  Dodecanoyl-[acyl-carrier protein] => Dodecanoic acid. Dodecanoyl-[acyl-carrier protein] + H2O <=> Acyl-carrier protein + Dodecanoic acid (R04014, EC 3.1.2.21). Catalysed by medium-chain acyl-[acyl-carrier-protein] hydrolase: OLAH.
  Long-chain fatty acid => Long-chain acyl-CoA. ATP + Long-chain fatty acid + CoA <=> AMP + Diphosphate + Long-chain acyl-CoA (R00390, EC 6.2.1.3). Catalysed by long-chain-fatty-acid---CoA ligase: ACSL3, ACSL1, ACSL4, ACSL5, ACSL6; long-chain-fatty-acid---CoA ligase: ACSBG1, ACSBG2, 100928262.
  Malonate => Malonyl-CoA. ATP + Malonate + CoA <=> AMP + Diphosphate + Malonyl-CoA (R12300, EC 6.2.1.76, 6.2.1.-). Catalysed by malonyl-CoA/methylmalonyl-CoA synthetase: ACSF3 (100934834).
  Long-chain acyl-[acyl-carrier protein] => Long-chain fatty acid. Long-chain acyl-[acyl-carrier protein] + H2O <=> Acyl-carrier protein + Long-chain fatty acid (R12329, EC 3.1.2.21). Catalysed by medium-chain acyl-[acyl-carrier-protein] hydrolase: OLAH.

Other genes on the map:
  HSD17B8 (100914913): estradiol 17-beta-dehydrogenase 8 [K13370; EC 1.1.1.62, 1.1.1.239]

Compounds on the reference map, across all species:
Acetyl-CoA; Malonyl-CoA; Palmitoyl-CoA; Acyl-[acyl-carrier protein]; Acyl-carrier protein; Hexadecanoic acid; Malonate; Long-chain fatty acid; 3-Oxoacyl-[acyl-carrier protein]; trans-2,3-Dehydroacyl-[acyl-carrier protein]; (9Z)-Octadecenoic acid; Oleoyl-[acyl-carrier protein]; Malonyl-[acyl-carrier protein]; (3R)-3-Hydroxyacyl-[acyl-carrier protein]; Octadecanoic acid; Decanoic acid; Dodecanoic acid; Long-chain acyl-CoA; Acetyl-[acyl-carrier protein]; Octadecanoyl-[acyl-carrier protein]; cis-Dec-3-enoyl-[acp]; But-2-enoyl-[acyl-carrier protein]; (3R)-3-Hydroxybutanoyl-[acyl-carrier protein]; (3R)-3-Hydroxydecanoyl-[acyl-carrier protein]; (3R)-3-Hydroxyoctanoyl-[acyl-carrier protein]; (3R)-3-Hydroxypalmitoyl-[acyl-carrier protein]; (3R)-3-Hydroxytetradecanoyl-[acyl-carrier protein]; Dodecanoyl-[acyl-carrier protein]; Acetoacetyl-[acp]; Butyryl-[acp]; 3-Oxohexanoyl-[acp]; (3R)-3-Hydroxyhexanoyl-[acyl-carrier protein]; trans-Hex-2-enoyl-[acp]; Hexanoyl-[acp]; 3-Oxooctanoyl-[acp]; trans-Oct-2-enoyl-[acp]; Octanoyl-[acp]; 3-Oxodecanoyl-[acp]; trans-Dec-2-enoyl-[acp]; Decanoyl-[acp]; 3-Oxododecanoyl-[acp]; (3R)-3-Hydroxydodecanoyl-[acyl-carrier protein]; trans-Dodec-2-enoyl-[acp]; 3-Oxotetradecanoyl-[acp]; trans-Tetradec-2-enoyl-[acp]; Tetradecanoyl-[acp]; 3-Oxohexadecanoyl-[acp]; trans-Hexadec-2-enoyl-[acp]; Hexadecanoyl-[acp]; Octanoic acid; Tetradecanoic acid; (9Z)-Hexadecenoic acid; 3-Oxostearoyl-[acp]; (3R)-3-Hydroxyoctadecanoyl-[acyl-carrier protein]; (2E)-Octadecenoyl-[acp]; Hexadecenoyl-[acyl-carrier protein]; Long-chain acyl-[acyl-carrier protein]; n-7 Unsaturated acyl-[acyl-carrier protein]

Modules complete in this genome:
  beta-Oxidation, acyl-CoA synthesis (M00086)
  Fatty acid biosynthesis in mitochondria, animals (M00873)

Related pathways:
  Citrate cycle (TCA cycle); Fatty acid elongation; Fatty acid degradation; beta-Alanine metabolism; Glycerolipid metabolism; Glycerophospholipid metabolism; Pyruvate metabolism; Lipoic acid metabolism
